A KEGG organism pathway
Organism: Syngnathus scovelli (Gulf pipefish) (Eukaryotes > Animals > Fishes > other Teleostei)
Derived from the reference map by orthology, which does not show that the pathway is active here.

Reaction sequence 1:
1) Cholesterol => 20alpha-Hydroxycholesterol. Cholesterol + Oxygen + 2 H+ + 2 Reduced adrenal ferredoxin <=> 20alpha-Hydroxycholesterol + H2O + 2 Oxidized adrenal ferredoxin (R01454, EC 1.14.15.6). Catalysed by cholesterol monooxygenase (side-chain-cleaving): cyp11a1.2 (125970984).
2) 20alpha-Hydroxycholesterol => 20alpha,22beta-Dihydroxycholesterol. 20alpha-Hydroxycholesterol + Oxygen + 2 Reduced adrenal ferredoxin + 2 H+ <=> 20alpha,22beta-Dihydroxycholesterol + H2O + 2 Oxidized adrenal ferredoxin (R04854, EC 1.14.15.6). Catalysed by cholesterol monooxygenase (side-chain-cleaving): cyp11a1.2.
3) From the substrate of step 1: Cholesterol => 22(R)-Hydroxycholesterol. Cholesterol + Oxygen + 2 Reduced adrenal ferredoxin + 2 H+ <=> 22(R)-Hydroxycholesterol + H2O + 2 Oxidized adrenal ferredoxin (R02723, EC 1.14.15.6). Catalysed by cholesterol monooxygenase (side-chain-cleaving): cyp11a1.2.
4) 22(R)-Hydroxycholesterol => 20alpha,22beta-Dihydroxycholesterol. 22(R)-Hydroxycholesterol + Oxygen + 2 Reduced adrenal ferredoxin + 2 H+ <=> 20alpha,22beta-Dihydroxycholesterol + H2O + 2 Oxidized adrenal ferredoxin (R04855, EC 1.14.15.6). Catalysed by cholesterol monooxygenase (side-chain-cleaving): cyp11a1.2.
5) 20alpha,22beta-Dihydroxycholesterol => Pregnenolone. 20alpha,22beta-Dihydroxycholesterol + Oxygen + 2 Reduced adrenal ferredoxin + 2 H+ <=> 4-Methylpentanal + Pregnenolone + 2 H2O + 2 Oxidized adrenal ferredoxin (R03933, EC 1.14.15.6). Catalysed by cholesterol monooxygenase (side-chain-cleaving): cyp11a1.2.
6) Pregnenolone <=> Progesterone. Pregnenolone + NAD+ <=> Progesterone + NADH + H+ (R02216, EC 1.1.1.145, 5.3.3.1). Catalysed by 3beta-hydroxy-Delta5-steroid dehydrogenase / steroid Delta-isomerase: hsd3b1 (125973254).

Reaction sequence 2:
1) Pregnenolone => 17alpha-Hydroxypregnenolone. Pregnenolone + [Reduced NADPH---hemoprotein reductase] + Oxygen <=> 17alpha-Hydroxypregnenolone + [Oxidized NADPH---hemoprotein reductase] + H2O (R03783, EC 1.14.14.19). Catalysed by steroid 17alpha-monooxygenase / 17alpha-hydroxyprogesterone deacetylase: cyp17a1 (125978579), cyp17a2 (125992396).
2) 17alpha-Hydroxypregnenolone => Dehydroepiandrosterone. 17alpha-Hydroxypregnenolone + [Reduced NADPH---hemoprotein reductase] + Oxygen <=> Dehydroepiandrosterone + Acetate + [Oxidized NADPH---hemoprotein reductase] + H2O (R08517, EC 1.14.14.32). Catalysed by steroid 17alpha-monooxygenase / 17alpha-hydroxyprogesterone deacetylase: cyp17a1, cyp17a2.
3) Dehydroepiandrosterone => Androstenedione. Dehydroepiandrosterone + NAD+ <=> Androstenedione + NADH + H+ (R01837, EC 1.1.1.145, 5.3.3.1). Catalysed by 3beta-hydroxy-Delta5-steroid dehydrogenase / steroid Delta-isomerase: hsd3b1.
4) Androstenedione => 19-Hydroxyandrost-4-ene-3,17-dione. Androstenedione + [Reduced NADPH---hemoprotein reductase] + Oxygen <=> 19-Hydroxyandrost-4-ene-3,17-dione + [Oxidized NADPH---hemoprotein reductase] + H2O (R01840, EC 1.14.14.14). Catalysed by aromatase: cyp19a1a (125967127), 125970121.
5) 19-Hydroxyandrost-4-ene-3,17-dione => 19-Oxoandrost-4-ene-3,17-dione. 19-Hydroxyandrost-4-ene-3,17-dione + [Reduced NADPH---hemoprotein reductase] + Oxygen <=> 19-Oxoandrost-4-ene-3,17-dione + [Oxidized NADPH---hemoprotein reductase] + 2 H2O (R04759, EC 1.14.14.14). Catalysed by aromatase: cyp19a1a, 125970121.
6) 19-Oxoandrost-4-ene-3,17-dione => Estrone. 19-Oxoandrost-4-ene-3,17-dione + Oxygen + [Reduced NADPH---hemoprotein reductase] <=> Estrone + Formate + [Oxidized NADPH---hemoprotein reductase] + H2O (R02351, EC 1.14.14.14). Catalysed by aromatase: cyp19a1a, 125970121.

Reaction sequence 3:
1) Pregnenolone => 17alpha-Hydroxypregnenolone. Reaction R03783 (cyp17a1, cyp17a2), as in step 1 of reaction sequence 2.
2) 17alpha-Hydroxypregnenolone => Dehydroepiandrosterone. Reaction R08517 (cyp17a1, cyp17a2), as in step 2 of reaction sequence 2.
3) Dehydroepiandrosterone => Androstenedione. Reaction R01837 (hsd3b1), as in step 3 of reaction sequence 2.
4) Androstenedione <=> Testosterone. Testosterone + NAD+ <=> Androstenedione + NADH + H+ (R01836, EC 1.1.1.239). Catalysed by 17beta-estradiol 17-dehydrogenase / 3alpha(17beta)-hydroxysteroid dehydrogenase (NAD+) / 3-oxoacyl-[acyl-carrier protein] reductase alpha subunit: hsd17b8 (125987277). Alternatively: Testosterone + NADP+ <=> Androstenedione + NADPH + H+ (R01838, EC 1.1.1.64). Catalysed by testosterone 17beta-dehydrogenase (NADP+): hsd17b3 (125993879).
5) Testosterone => Dihydrotestosterone. Dihydrotestosterone + NADP+ <=> Testosterone + NADPH + H+ (R02497, EC 1.3.1.22). Catalysed by 3-oxo-5-alpha-steroid 4-dehydrogenase 1: srd5a1 (125986715); 3-oxo-5-alpha-steroid 4-dehydrogenase 2: srd5a2b (125978990); 3-oxo-5-alpha-steroid 4-dehydrogenase 3 / polyprenol reductase: srd5a3 (125967163).

Reaction sequence 4:
1) Progesterone => 17alpha-Hydroxyprogesterone. Progesterone + [Reduced NADPH---hemoprotein reductase] + Oxygen <=> 17alpha-Hydroxyprogesterone + [Oxidized NADPH---hemoprotein reductase] + H2O (R02211, EC 1.14.14.19). Catalysed by steroid 17alpha-monooxygenase / 17alpha-hydroxyprogesterone deacetylase: cyp17a1, cyp17a2.
2) 17alpha-Hydroxyprogesterone => 11-Deoxycortisol. 17alpha-Hydroxyprogesterone + [Reduced NADPH---hemoprotein reductase] + Oxygen <=> 11-Deoxycortisol + [Oxidized NADPH---hemoprotein reductase] + H2O (R03326, EC 1.14.14.16). Catalysed by steroid 21-monooxygenase: cyp21a2 (125975605).
3) 11-Deoxycortisol => Cortisol. 11-Deoxycortisol + 2 Reduced ferredoxin + Oxygen + 2 H+ <=> Cortisol + 2 Oxidized ferredoxin + H2O (R02843, EC 1.14.15.4). Catalysed by steroid 11beta-monooxygenase: 125975714.
4) Cortisol => Cortisone. Cortisol + NAD+ <=> Cortisone + NADH + H+ (R02834, EC 1.1.1.-). Catalysed by corticosteroid 11-beta-dehydrogenase isozyme 2: hsd11b2 (125966658). Alternatively: Cortisol + NADP+ <=> Cortisone + NADPH + H+ (R02836, EC 1.1.1.146). Catalysed by corticosteroid 11-beta-dehydrogenase isozyme 1: hsd11b1la (137840671).

Reaction sequence 5 (genes listed for only part of it):
1) Pregnenolone => 17alpha-Hydroxypregnenolone. Reaction R03783 (cyp17a1, cyp17a2), as in step 1 of reaction sequence 2.
2) 17alpha-Hydroxypregnenolone <=> 17alpha-Hydroxyprogesterone. 17alpha-Hydroxypregnenolone + NAD+ <=> 17alpha-Hydroxyprogesterone + NADH + H+ (R03327, EC 1.1.1.145, 5.3.3.1). Catalysed by 3beta-hydroxy-Delta5-steroid dehydrogenase / steroid Delta-isomerase: hsd3b1.
3) 17alpha-Hydroxyprogesterone => 5alpha-Pregnan-17alpha-ol-3,20-dione. 5alpha-Pregnan-17alpha-ol-3,20-dione + NADP+ <=> 17alpha-Hydroxyprogesterone + NADPH + H+ (R13215, EC 1.3.1.22). Catalysed by 3-oxo-5-alpha-steroid 4-dehydrogenase 1: srd5a1.
4) 5alpha-Pregnan-17alpha-ol-3,20-dione => 5alpha-Pregnane-3alpha,17alpha-diol-20-one. Reaction R13216 or R13217. No gene is listed for this step.
5) 5alpha-Pregnane-3alpha,17alpha-diol-20-one => Androsterone. 5alpha-Pregnane-3alpha,17alpha-diol-20-one + [Reduced NADPH---hemoprotein reductase] + Oxygen <=> Androsterone + Acetate + [Oxidized NADPH---hemoprotein reductase] + H2O (R13218, EC 1.14.14.32). Catalysed by steroid 17alpha-monooxygenase / 17alpha-hydroxyprogesterone deacetylase: cyp17a1, cyp17a2.
6) Androsterone => Androstan-3alpha,17beta-diol. Androsterone + NADPH + H+ <=> Androstan-3alpha,17beta-diol + NADP+ (R13219, EC 1.1.1.64). Catalysed by testosterone 17beta-dehydrogenase (NADP+): hsd17b3.
7) Androstan-3alpha,17beta-diol => Dihydrotestosterone. Reaction R04330 or R08963. No gene is listed for this step.

Reaction sequence 6 (genes listed for only part of it):
1) Progesterone => 11-Deoxycorticosterone. Progesterone + [Reduced NADPH---hemoprotein reductase] + Oxygen <=> 11-Deoxycorticosterone + [Oxidized NADPH---hemoprotein reductase] + H2O (R02213, EC 1.14.14.16). Catalysed by steroid 21-monooxygenase: cyp21a2.
2) 11-Deoxycorticosterone => Corticosterone. 11-Deoxycorticosterone + 2 Reduced ferredoxin + Oxygen + 2 H+ <=> Corticosterone + 2 Oxidized ferredoxin + H2O (R03851, EC 1.14.15.4). Catalysed by steroid 11beta-monooxygenase: 125975714.
3) Corticosterone => 18-Hydroxycorticosterone. Reaction R03262. No gene is listed for this step.
4) 18-Hydroxycorticosterone => Aldosterone. Reaction R03263. No gene is listed for this step.

Further reactions:
Pregnenolone => 21-Hydroxypregnenolone. Pregnenolone + [Reduced NADPH---hemoprotein reductase] + Oxygen <=> 21-Hydroxypregnenolone + [Oxidized NADPH---hemoprotein reductase] + H2O (R03784, EC 1.14.14.16). Catalysed by steroid 21-monooxygenase: cyp21a2.
21-Hydroxypregnenolone => 11-Deoxycorticosterone. 21-Hydroxypregnenolone + NAD+ <=> 11-Deoxycorticosterone + NADH + H+ (R04163, EC 1.1.1.145, 5.3.3.1). Catalysed by 3beta-hydroxy-Delta5-steroid dehydrogenase / steroid Delta-isomerase: hsd3b1.
11-Deoxycorticosterone => 5alpha-Dihydrodeoxycorticosterone. 11-Deoxycorticosterone + NADPH + H+ <=> 5alpha-Dihydrodeoxycorticosterone + NADP+ (R08954, EC 1.3.1.22). Catalysed by 3-oxo-5-alpha-steroid 4-dehydrogenase 1: srd5a1; 3-oxo-5-alpha-steroid 4-dehydrogenase 2: srd5a2b; 3-oxo-5-alpha-steroid 4-dehydrogenase 3 / polyprenol reductase: srd5a3.
Pregnenolone => 7alpha-Hydroxypregnenolone. Pregnenolone + NADPH + H+ + Oxygen <=> 7alpha-Hydroxypregnenolone + NADP+ + H2O (R08943, EC 1.14.14.29). Catalysed by 25/26-hydroxycholesterol 7alpha-hydroxylase: cyp7b1 (125985172).
Pregnenolone => 3beta-Hydroxypregn-5-en-20-one sulfate. Pregnenolone + 3'-Phosphoadenylyl sulfate <=> 3beta-Hydroxypregn-5-en-20-one sulfate + Adenosine 3',5'-bisphosphate (R08978, EC 2.8.2.2). Catalysed by alcohol sulfotransferase: 125991575, sult2st3 (125974682).
17alpha-Hydroxypregnenolone => 17alpha,21-Dihydroxypregnenolone. 17alpha-Hydroxypregnenolone + [Reduced NADPH---hemoprotein reductase] + Oxygen <=> 17alpha,21-Dihydroxypregnenolone + [Oxidized NADPH---hemoprotein reductase] + H2O (R04675, EC 1.14.14.16). Catalysed by steroid 21-monooxygenase: cyp21a2.
17alpha,21-Dihydroxypregnenolone => 11-Deoxycortisol. 11-Deoxycortisol + H+ + NADH <=> 17alpha,21-Dihydroxypregnenolone + NAD+ (R04849, EC 1.1.1.145, 5.3.3.1). Catalysed by 3beta-hydroxy-Delta5-steroid dehydrogenase / steroid Delta-isomerase: hsd3b1.
17alpha,21-Dihydroxypregnenolone => 11beta,17alpha,21-Trihydroxypregnenolone. 17alpha,21-Dihydroxypregnenolone + 2 Reduced ferredoxin + Oxygen + 2 H+ <=> 11beta,17alpha,21-Trihydroxypregnenolone + 2 Oxidized ferredoxin + H2O (R04850, EC 1.14.15.4). Catalysed by steroid 11beta-monooxygenase: 125975714.
11beta,17alpha,21-Trihydroxypregnenolone => Cortisol. Cortisol + H+ + NADH <=> 11beta,17alpha,21-Trihydroxypregnenolone + NAD+ (R02840, EC 1.1.1.145, 5.3.3.1). Catalysed by 3beta-hydroxy-Delta5-steroid dehydrogenase / steroid Delta-isomerase: hsd3b1.
Cortisol => Dihydrocortisol. Dihydrocortisol + NADP+ <=> Cortisol + NADPH + H+ (R02841, EC 1.3.1.3). Catalysed by 3-oxo-5-beta-steroid 4-dehydrogenase: 125970180, 125992190.
11beta-Hydroxyandrost-4-ene-3,17-dione => 11beta,17beta-Dihydroxy-4-androsten-3-one. 11beta,17beta-Dihydroxy-4-androsten-3-one + NAD+ <=> 11beta-Hydroxyandrost-4-ene-3,17-dione + NADH + H+ (R08945, EC 1.1.1.62). Catalysed by 17beta-estradiol 17-dehydrogenase: hsd17b1 (125983882); 17beta-estradiol 17-dehydrogenase / very-long-chain 3-oxoacyl-CoA reductase: hsd17b12b (125967347), hsd17b12a (125970943), hsd20b2 (125982129); 17beta-estradiol 17-dehydrogenase / 3alpha(17beta)-hydroxysteroid dehydrogenase (NAD+) / 3-oxoacyl-[acyl-carrier protein] reductase alpha subunit: hsd17b8; 17beta-estradiol 17-dehydrogenase / 3beta-hydroxysteroid 3-dehydrogenase: 125976239, 125984682.
11beta-Hydroxyandrost-4-ene-3,17-dione => 11beta,17beta-Dihydroxy-4-androsten-3-one. 11beta,17beta-Dihydroxy-4-androsten-3-one + NADP+ <=> 11beta-Hydroxyandrost-4-ene-3,17-dione + NADPH + H+ (R08980, EC 1.1.1.62). Catalysed by 17beta-estradiol 17-dehydrogenase: hsd17b1; 17beta-estradiol 17-dehydrogenase / very-long-chain 3-oxoacyl-CoA reductase: hsd17b12b, hsd17b12a, hsd20b2; 17beta-estradiol 17-dehydrogenase / 3alpha(17beta)-hydroxysteroid dehydrogenase (NAD+) / 3-oxoacyl-[acyl-carrier protein] reductase alpha subunit: hsd17b8; 17beta-estradiol 17-dehydrogenase / 3beta-hydroxysteroid 3-dehydrogenase: 125976239, 125984682.
17alpha-Hydroxyprogesterone => 21-Deoxycortisol. 17alpha-Hydroxyprogesterone + 2 Reduced ferredoxin + Oxygen + 2 H+ <=> 21-Deoxycortisol + 2 Oxidized ferredoxin + H2O (R03329, EC 1.14.15.4). Catalysed by steroid 11beta-monooxygenase: 125975714.
21-Deoxycortisol => Cortisol. 21-Deoxycortisol + [Reduced NADPH---hemoprotein reductase] + Oxygen <=> Cortisol + [Oxidized NADPH---hemoprotein reductase] + H2O (R02838, EC 1.14.14.16). Catalysed by steroid 21-monooxygenase: cyp21a2.
21-Deoxycortisol => 11beta-Hydroxyandrost-4-ene-3,17-dione. 21-Deoxycortisol + [Reduced NADPH---hemoprotein reductase] + Oxygen <=> 11beta-Hydroxyandrost-4-ene-3,17-dione + Acetate + [Oxidized NADPH---hemoprotein reductase] + H2O (R13460, EC 1.14.14.32). Catalysed by steroid 17alpha-monooxygenase / 17alpha-hydroxyprogesterone deacetylase: cyp17a1, cyp17a2.
17alpha-Hydroxyprogesterone => Androstenedione. 17alpha-Hydroxyprogesterone + [Reduced NADPH---hemoprotein reductase] + Oxygen <=> Androstenedione + Acetate + [Oxidized NADPH---hemoprotein reductase] + H2O (R08518, EC 1.14.14.32). Catalysed by steroid 17alpha-monooxygenase / 17alpha-hydroxyprogesterone deacetylase: cyp17a1, cyp17a2.
Androstenedione => 5beta-Androstane-3,17-dione. 5beta-Androstane-3,17-dione + NADP+ <=> H+ + NADPH + Androstenedione (R01835, EC 1.3.1.3). Catalysed by 3-oxo-5-beta-steroid 4-dehydrogenase: 125970180, 125992190.
Etiocholanolone => Etiocholan-3alpha-ol-17-one 3-glucuronide. Etiocholanolone + UDP-glucuronate <=> Etiocholan-3alpha-ol-17-one 3-glucuronide + UDP (R04352, EC 2.4.1.17). Catalysed by glucuronosyltransferase: 125967405, 125967406, 125967419, 125982328, 125984827, 125970791, ugt5g1 (125979842), 125973676, 125994052, 125994057.
Androstenedione => 11beta-Hydroxyandrost-4-ene-3,17-dione. 2 Reduced adrenal ferredoxin + Androstenedione + Oxygen + 2 H+ <=> 11beta-Hydroxyandrost-4-ene-3,17-dione + 2 Oxidized adrenal ferredoxin + H2O (R02725, EC 1.14.15.4). Catalysed by steroid 11beta-monooxygenase: 125975714.
Androstenedione => 5alpha-Androstane-3,17-dione. 5alpha-Androstane-3,17-dione + NADP+ <=> Androstenedione + NADPH + H+ (R10242, EC 1.3.1.22). Catalysed by 3-oxo-5-alpha-steroid 4-dehydrogenase 1: srd5a1; 3-oxo-5-alpha-steroid 4-dehydrogenase 2: srd5a2b; 3-oxo-5-alpha-steroid 4-dehydrogenase 3 / polyprenol reductase: srd5a3.
Androsterone => Androsterone glucuronide. Androsterone + UDP-glucuronate <=> Androsterone glucuronide + UDP (R02478, EC 2.4.1.17). Catalysed by glucuronosyltransferase: 125967405, 125967406, 125967419, 125982328, 125984827, 125970791, ugt5g1, 125973676, 125994052, 125994057.
5alpha-Androstane-3,17-dione => Dihydrotestosterone. 5alpha-Androstane-3,17-dione + NADPH + H+ <=> Dihydrotestosterone + NADP+ (R13220, EC 1.1.1.64). Catalysed by testosterone 17beta-dehydrogenase (NADP+): hsd17b3.
Cholesterol => Cholesterol sulfate. Cholesterol + 3'-Phosphoadenylyl sulfate <=> Cholesterol sulfate + Adenosine 3',5'-bisphosphate (R08977, EC 2.8.2.2). Catalysed by alcohol sulfotransferase: 125991575, sult2st3.
20alpha-Hydroxycholesterol => 17alpha,20alpha-Dihydroxycholesterol. 20alpha-Hydroxycholesterol + [Reduced NADPH---hemoprotein reductase] + Oxygen <=> 17alpha,20alpha-Dihydroxycholesterol + [Oxidized NADPH---hemoprotein reductase] + H2O (R04853, EC 1.14.14.19). Catalysed by steroid 17alpha-monooxygenase / 17alpha-hydroxyprogesterone deacetylase: cyp17a1, cyp17a2.
17alpha,20alpha-Dihydroxycholesterol => 4-Methylpentanal + 17alpha-Hydroxypregnenolone. 17alpha,20alpha-Dihydroxycholesterol + 2 Oxygen + 4 H+ + 4 Reduced adrenal ferredoxin <=> 17alpha-Hydroxypregnenolone + 4-Methylpentanal + 3 H2O + 4 Oxidized adrenal ferredoxin (R04676, EC 1.14.15.6). Catalysed by cholesterol monooxygenase (side-chain-cleaving): cyp11a1.2.
Progesterone => 5alpha-Pregnane-3,20-dione. 5alpha-Pregnane-3,20-dione + NADP+ <=> Progesterone + NADPH + H+ (R02208, EC 1.3.1.22). Catalysed by 3-oxo-5-alpha-steroid 4-dehydrogenase 1: srd5a1; 3-oxo-5-alpha-steroid 4-dehydrogenase 2: srd5a2b; 3-oxo-5-alpha-steroid 4-dehydrogenase 3 / polyprenol reductase: srd5a3.
Allopregnanolone => 5alpha-Pregnane-3alpha,17alpha-diol-20-one. Allopregnanolone + [Reduced NADPH---hemoprotein reductase] + Oxygen <=> 5alpha-Pregnane-3alpha,17alpha-diol-20-one + [Oxidized NADPH---hemoprotein reductase] + H2O (R13213, EC 1.14.14.19). Catalysed by steroid 17alpha-monooxygenase / 17alpha-hydroxyprogesterone deacetylase: cyp17a1, cyp17a2.
5alpha-Pregnane-3,20-dione => 5alpha-Pregnan-17alpha-ol-3,20-dione. 5alpha-Pregnane-3,20-dione + [Reduced NADPH---hemoprotein reductase] + Oxygen <=> 5alpha-Pregnan-17alpha-ol-3,20-dione + [Oxidized NADPH---hemoprotein reductase] + H2O (R13212, EC 1.14.14.19). Catalysed by steroid 17alpha-monooxygenase / 17alpha-hydroxyprogesterone deacetylase: cyp17a1, cyp17a2.
Progesterone <=> 5beta-Pregnane-3,20-dione. 5beta-Pregnane-3,20-dione + Acceptor <=> Progesterone + Reduced acceptor (R02215, EC 1.3.99.6). Catalysed by 3-oxo-5-beta-steroid 4-dehydrogenase: 125970180, 125992190.
Progesterone => 11beta-Hydroxyprogesterone. Progesterone + 2 Reduced ferredoxin + Oxygen + 2 H+ <=> 11beta-Hydroxyprogesterone + 2 Oxidized ferredoxin + H2O (R02218, EC 1.14.15.4). Catalysed by steroid 11beta-monooxygenase: 125975714.
11beta-Hydroxyprogesterone => Corticosterone. 11beta-Hydroxyprogesterone + [Reduced NADPH---hemoprotein reductase] + Oxygen <=> Corticosterone + [Oxidized NADPH---hemoprotein reductase] + H2O (R03849, EC 1.14.14.16). Catalysed by steroid 21-monooxygenase: cyp21a2.
Corticosterone => 11-Dehydrocorticosterone. Corticosterone + NAD+ <=> 11-Dehydrocorticosterone + NADH + H+ (R03847, EC 1.1.1.-). Catalysed by corticosteroid 11-beta-dehydrogenase isozyme 2: hsd11b2.
11beta-Hydroxyprogesterone => 21-Deoxycortisol. 21-Deoxycortisol + [Oxidized NADPH---hemoprotein reductase] + H2O <=> 11beta-Hydroxyprogesterone + [Reduced NADPH---hemoprotein reductase] + Oxygen (R04852, EC 1.14.14.19). Catalysed by steroid 17alpha-monooxygenase / 17alpha-hydroxyprogesterone deacetylase: cyp17a1, cyp17a2.
Progesterone => 5beta-Pregnane-3,20-dione. Progesterone + NADPH + H+ <=> 5beta-Pregnane-3,20-dione + NADP+ (R02219, EC 1.3.1.3). Catalysed by 3-oxo-5-beta-steroid 4-dehydrogenase: 125970180, 125992190.
Dehydroepiandrosterone => Dehydroepiandrosterone sulfate. 3'-Phosphoadenylyl sulfate + Dehydroepiandrosterone <=> Adenosine 3',5'-bisphosphate + Dehydroepiandrosterone sulfate (R03405, EC 2.8.2.2). Catalysed by alcohol sulfotransferase: 125991575, sult2st3.
Androstenediol => Testosterone. Testosterone + H+ + NADH <=> Androstenediol + NAD+ (R02499, EC 1.1.1.145, 5.3.3.1). Catalysed by 3beta-hydroxy-Delta5-steroid dehydrogenase / steroid Delta-isomerase: hsd3b1.
Testosterone => 5beta-Dihydrotestosterone. 5beta-Dihydrotestosterone + NADP+ <=> Testosterone + NADPH + H+ (R02498, EC 1.3.1.3). Catalysed by 3-oxo-5-beta-steroid 4-dehydrogenase: 125970180, 125992190.
Testosterone => 19-Hydroxytestosterone. Testosterone + [Reduced NADPH---hemoprotein reductase] + Oxygen <=> 19-Hydroxytestosterone + [Oxidized NADPH---hemoprotein reductase] + H2O (R02501, EC 1.14.14.14). Catalysed by aromatase: cyp19a1a, 125970121.
19-Hydroxytestosterone => 19-Oxotestosterone. 19-Hydroxytestosterone + [Reduced NADPH---hemoprotein reductase] + Oxygen <=> 19-Oxotestosterone + [Oxidized NADPH---hemoprotein reductase] + 2 H2O (R04761, EC 1.14.14.14). Catalysed by aromatase: cyp19a1a, 125970121.
19-Oxotestosterone => Estradiol-17beta. 19-Oxotestosterone + Oxygen + [Reduced NADPH---hemoprotein reductase] <=> Estradiol-17beta + Formate + [Oxidized NADPH---hemoprotein reductase] + H2O (R03087, EC 1.14.14.14). Catalysed by aromatase: cyp19a1a, 125970121.
Estradiol-17beta <=> Estrone. Estradiol-17beta + NAD+ <=> Estrone + NADH + H+ (R02352, EC 1.1.1.62). Catalysed by 17beta-estradiol 17-dehydrogenase: hsd17b1; 17beta-estradiol 17-dehydrogenase / very-long-chain 3-oxoacyl-CoA reductase: hsd17b12b, hsd17b12a, hsd20b2; 17beta-estradiol 17-dehydrogenase / 3alpha(17beta)-hydroxysteroid dehydrogenase (NAD+) / 3-oxoacyl-[acyl-carrier protein] reductase alpha subunit: hsd17b8; 17beta-estradiol 17-dehydrogenase / 3beta-hydroxysteroid 3-dehydrogenase: 125976239, 125984682.
2-Hydroxyestrone => 2-Methoxyestrone. 2-Hydroxyestrone + S-Adenosyl-L-methionine <=> 2-Methoxyestrone + S-Adenosyl-L-homocysteine (R04762, EC 2.1.1.6). Catalysed by catechol O-methyltransferase: comtb (125977206), tomt (125972760), 125978606.
2-Methoxyestrone => 2-Methoxyestrone 3-glucuronide. 2-Methoxyestrone + UDP-glucuronate <=> 2-Methoxyestrone 3-glucuronide + UDP (R04353, EC 2.4.1.17). Catalysed by glucuronosyltransferase: 125967405, 125967406, 125967419, 125982328, 125984827, 125970791, ugt5g1, 125973676, 125994052, 125994057.
Estrone => 16alpha-Hydroxyestrone. Estrone + H+ + Oxygen + NADPH <=> 16alpha-Hydroxyestrone + NADP+ + H2O (R02356, EC 1.14.14.1). Catalysed by cytochrome P450 family 3 subfamily A: 125978516, cyp3a65 (125988913).
Estrone => Estrone glucuronide. Estrone + UDP-glucuronate <=> Estrone glucuronide + UDP (R02358, EC 2.4.1.17). Catalysed by glucuronosyltransferase: 125967405, 125967406, 125967419, 125982328, 125984827, 125970791, ugt5g1, 125973676, 125994052, 125994057.
Estradiol-17beta <=> Estrone. Estradiol-17beta + NADP+ <=> Estrone + NADPH + H+ (R02353, EC 1.1.1.62). Catalysed by 17beta-estradiol 17-dehydrogenase: hsd17b1; 17beta-estradiol 17-dehydrogenase / very-long-chain 3-oxoacyl-CoA reductase: hsd17b12b, hsd17b12a, hsd20b2; 17beta-estradiol 17-dehydrogenase / 3alpha(17beta)-hydroxysteroid dehydrogenase (NAD+) / 3-oxoacyl-[acyl-carrier protein] reductase alpha subunit: hsd17b8; 17beta-estradiol 17-dehydrogenase / 3beta-hydroxysteroid 3-dehydrogenase: 125976239, 125984682.
Estradiol-17beta => 2-Hydroxyestradiol. Estradiol-17beta + H+ + Oxygen + NADH <=> 2-Hydroxyestradiol + NAD+ + H2O (R03088, EC 1.14.14.1). Catalysed by cytochrome P450 family 1 subfamily B1: cyp1b1 (125978233).
2-Hydroxyestradiol => 2-Methoxy-17beta-estradiol. 2-Hydroxyestradiol + S-Adenosyl-L-methionine <=> 2-Methoxy-17beta-estradiol + S-Adenosyl-L-homocysteine (R04764, EC 2.1.1.6). Catalysed by catechol O-methyltransferase: comtb, tomt, 125978606.
2-Methoxy-17beta-estradiol => 2-Methoxy-estradiol-17beta 3-glucuronide. 2-Methoxy-17beta-estradiol + UDP-glucuronate <=> 2-Methoxy-estradiol-17beta 3-glucuronide + UDP (R04354, EC 2.4.1.17). Catalysed by glucuronosyltransferase: 125967405, 125967406, 125967419, 125982328, 125984827, 125970791, ugt5g1, 125973676, 125994052, 125994057.
Estriol <=> 16alpha-Hydroxyestrone. Estriol + NAD+ <=> 16alpha-Hydroxyestrone + NADH + H+ (R04681, EC 1.1.1.62). Catalysed by 17beta-estradiol 17-dehydrogenase: hsd17b1; 17beta-estradiol 17-dehydrogenase / very-long-chain 3-oxoacyl-CoA reductase: hsd17b12b, hsd17b12a, hsd20b2; 17beta-estradiol 17-dehydrogenase / 3alpha(17beta)-hydroxysteroid dehydrogenase (NAD+) / 3-oxoacyl-[acyl-carrier protein] reductase alpha subunit: hsd17b8; 17beta-estradiol 17-dehydrogenase / 3beta-hydroxysteroid 3-dehydrogenase: 125976239, 125984682.
Estriol <=> 16alpha-Hydroxyestrone. Estriol + NADP+ <=> 16alpha-Hydroxyestrone + NADPH + H+ (R04682, EC 1.1.1.62). Catalysed by 17beta-estradiol 17-dehydrogenase: hsd17b1; 17beta-estradiol 17-dehydrogenase / very-long-chain 3-oxoacyl-CoA reductase: hsd17b12b, hsd17b12a, hsd20b2; 17beta-estradiol 17-dehydrogenase / 3alpha(17beta)-hydroxysteroid dehydrogenase (NAD+) / 3-oxoacyl-[acyl-carrier protein] reductase alpha subunit: hsd17b8; 17beta-estradiol 17-dehydrogenase / 3beta-hydroxysteroid 3-dehydrogenase: 125976239, 125984682.
Estriol => 16-Glucuronide-estriol. UDP-glucuronate + Estriol <=> UDP + 16-Glucuronide-estriol (R04683, EC 2.4.1.17). Catalysed by glucuronosyltransferase: 125967405, 125967406, 125967419, 125982328, 125984827, 125970791, ugt5g1, 125973676, 125994052, 125994057.
Estradiol-17beta => 2-Hydroxyestradiol. Estradiol-17beta + H+ + Oxygen + NADPH <=> 2-Hydroxyestradiol + NADP+ + H2O (R03090, EC 1.14.14.1). Catalysed by cytochrome P450 family 1 subfamily B1: cyp1b1.
Estradiol-17beta => Estradiol-17beta 3-glucuronide. Estradiol-17beta + UDP-glucuronate <=> Estradiol-17beta 3-glucuronide + UDP (R03091, EC 2.4.1.17). Catalysed by glucuronosyltransferase: 125967405, 125967406, 125967419, 125982328, 125984827, 125970791, ugt5g1, 125973676, 125994052, 125994057.
Testosterone => Testosterone glucuronide. Testosterone + UDP-glucuronate <=> Testosterone glucuronide + UDP (R02502, EC 2.4.1.17). Catalysed by glucuronosyltransferase: 125967405, 125967406, 125967419, 125982328, 125984827, 125970791, ugt5g1, 125973676, 125994052, 125994057.
Dehydroepiandrosterone <=> 16alpha-Hydroxydehydroepiandrosterone. Dehydroepiandrosterone + H+ + Oxygen + NADPH <=> 16alpha-Hydroxydehydroepiandrosterone + NADP+ + H2O (R03408, EC 1.14.14.1). Catalysed by cytochrome P450 family 3 subfamily A: 125978516, cyp3a65.
16alpha-Hydroxydehydroepiandrosterone => 16alpha-Hydroxyandrost-4-ene-3,17-dione. 16alpha-Hydroxyandrost-4-ene-3,17-dione + H+ + NADH <=> 16alpha-Hydroxydehydroepiandrosterone + NAD+ (R04678, EC 1.1.1.145, 5.3.3.1). Catalysed by 3beta-hydroxy-Delta5-steroid dehydrogenase / steroid Delta-isomerase: hsd3b1.
Dehydroepiandrosterone => 7alpha-Hydroxydehydroepiandrosterone. Dehydroepiandrosterone + Oxygen + [Reduced NADPH---hemoprotein reductase] <=> 7alpha-Hydroxydehydroepiandrosterone + [Oxidized NADPH---hemoprotein reductase] + H2O (R08961, EC 1.14.14.23). Catalysed by cholesterol 7alpha-monooxygenase: cyp7a1 (125985102).
Aldosterone => 11beta,21-Dihydroxy-3,20-oxo-5beta-pregnan-18-al. 11beta,21-Dihydroxy-3,20-oxo-5beta-pregnan-18-al + NADP+ <=> Aldosterone + NADPH + H+ (R03713, EC 1.3.1.3). Catalysed by 3-oxo-5-beta-steroid 4-dehydrogenase: 125970180, 125992190.
Cortisone => 17alpha,21-Dihydroxy-5beta-pregnane-3,11,20-trione. 17alpha,21-Dihydroxy-5beta-pregnane-3,11,20-trione + NADP+ <=> Cortisone + NADPH + H+ (R02893, EC 1.3.1.3). Catalysed by 3-oxo-5-beta-steroid 4-dehydrogenase: 125970180, 125992190.

Other genes on the map:
dhrs11a (125982720): dehydrogenase/reductase SDR family member 11a [K22970; EC 1.1.1.62, 1.1.1.270]

Compounds on the reference map, across all species:
Cholesterol; Androstenedione; Progesterone; Estrone; Androsterone; Testosterone; 5alpha-Androstane-3,17-dione; Cortisol; Cortisone; Estradiol-17beta; 18-Hydroxycorticosterone; 17alpha-Hydroxyprogesterone; Dehydroepiandrosterone; Aldosterone; Pregnenolone; Corticosterone; 4-Methylpentanal; Estradiol-17alpha; Estrone 3-sulfate; 11-Deoxycorticosterone; 5alpha-Pregnane-3,20-dione; 11alpha-Hydroxyprogesterone; 5beta-Androstane-3,17-dione; Androstan-3alpha,17beta-diol; Dihydrotestosterone; 6beta-Hydroxy-17beta-estradiol; 20alpha-Hydroxy-4-pregnen-3-one; Androstenediol; Etiocholanolone; 17alpha,20alpha-Dihydroxypregn-4-en-3-one; Dehydroepiandrosterone sulfate; Testololactone; 17alpha-Hydroxypregnenolone; 16alpha-Hydroxydehydroepiandrosterone; 16alpha-Hydroxyandrost-4-ene-3,17-dione; Estriol; 11beta-Hydroxyandrost-4-ene-3,17-dione; Adrenosterone; 19-Hydroxyandrost-4-ene-3,17-dione; 7alpha-Hydroxytestosterone; 5beta-Dihydrotestosterone; 19-Hydroxytestosterone; 19-Oxotestosterone; 7alpha-Hydroxyandrost-4-ene-3,17-dione; 19-Oxoandrost-4-ene-3,17-dione; 2-Hydroxyestrone; 2-Methoxyestrone; 16alpha-Hydroxyestrone; 2-Hydroxyestradiol; 2-Methoxy-17beta-estradiol; 17alpha,21-Dihydroxy-5beta-pregnane-3,11,20-trione; Tetrahydrocortisone; Dihydrocortisol; Urocortisol; 11beta,21-Dihydroxy-3,20-oxo-5beta-pregnan-18-al; 3alpha,11beta,21-Trihydroxy-20-oxo-5beta-pregnan-18-al; 11beta,21-Dihydroxy-5beta-pregnane-3,20-dione; Tetrahydrocorticosterone; 21-Hydroxy-5beta-pregnane-3,11,20-trione; 3alpha,21-Dihydroxy-5beta-pregnane-11,20-dione; 5beta-Pregnane-3,20-dione; Pregnanolone; Cortolone; Cortol; 3alpha,20alpha,21-Trihydroxy-5beta-pregnan-11-one; Pregnanediol; 21-Hydroxypregnenolone; 17alpha,21-Dihydroxypregnenolone; 11-Deoxycortisol; 11beta,17alpha,21-Trihydroxypregnenolone; 11-Dehydrocorticosterone; 21-Deoxycortisol; 11beta-Hydroxyprogesterone; 17alpha,20alpha-Dihydroxycholesterol; 20alpha-Hydroxycholesterol; 20alpha,22beta-Dihydroxycholesterol; 22(R)-Hydroxycholesterol; Estradiol-17beta 3-glucuronide; 16-Glucuronide-estriol; Estradiol-17beta 3-sulfate; 2-Methoxyestrone 3-sulfate; 2-Methoxyestradiol-17beta 3-sulfate; 2-Methoxy-estradiol-17beta 3-glucuronide; 2-Methoxyestrone 3-glucuronide; Estrone glucuronide; Testosterone glucuronide; Androsterone glucuronide; Etiocholan-3alpha-ol-17-one 3-glucuronide; Allopregnanolone; Allotetrahydrodeoxycorticosterone; 7alpha-Hydroxypregnenolone; Aldosterone hemiacetal; 5alpha-Dihydrodeoxycorticosterone; 5alpha-Pregnan-20alpha-ol-3-one; 5alpha-Pregnane-3alpha,20alpha-diol; Cholesterol sulfate; 3beta-Hydroxypregn-5-en-20-one sulfate; 7alpha-Hydroxydehydroepiandrosterone; 11beta,17beta-Dihydroxy-4-androsten-3-one; 5alpha-Pregnan-17alpha-ol-3,20-dione; 5alpha-Pregnane-3alpha,17alpha-diol-20-one

This pathway is Steroid hormone biosynthesis - Syngnathus scovelli (Gulf pipefish).
KEGG pathway sscv00140
Class: Metabolism > Lipid metabolism

Steroid hormones derived from cholesterol are a class of biologically active compounds in vertebrates. The cholesterol side-chain cleavage enzyme CYP11A1 catalyzes conversion of cholesterol, a C27 compound, to the first C21 steroid, pregnenolone, which is converted by a bifunctional enzyme complex to the gestagen hormone, progesterone. Pregnenolone and progesterone are the starting materials for the three groups of steroids: C21 steroids of glucocorticoids and mineralocorticoids, C19 steroids of androgens, and C18 steroids of estrogens. (i) Progesterone is converted by hydroxylations at carbons 21 and 11 to corticosterone, which is further modified by hydroxylation and oxydoreduction at carbon 18 to yield aldosterone, a mineralcorticoid. Cortisol, the main glucocorticoid, is formed from 17alpha-hydroxyprogesterone with 11-deoxycortisol as an intermediate. (ii) Male hormone testosterone is formed from pregnenolone by two pathways, delta5 pathway via dehydroepiandrosterone and delta4 pathway via androstenedione. The enzyme CYP17A1 is responsible for the 17,20 lyase and 17alpha-hydroxylase activities in respective pathways. (iii) Female hormones estrone and estradiol are formed from testosterone and 4-androstene-3,17-dione by oxidative removal of the C19 methyl group and subsequent aromatization of ring A. In addition to these three groups, recent studies show that there is another group, termed neurosteroids, synthesized in the brain rather than the peripheral endocrine gland.

Modules complete in this genome:
Steroid hormone biosynthesis, cholesterol => pregnenolone => progesterone (M00107)
C21-Steroid hormone biosynthesis, progesterone => cortisol/cortisone (M00109)
C19/C18-Steroid hormone biosynthesis, pregnenolone => androstenedione => estrone (M00110)
C19-Steroid hormone biosynthesis, pregnenolone => testosterone => dihydrotestosterone (M00976)

Related pathways:
Steroid biosynthesis
